THY1
Organism: Macaca mulatta
Protein name: Thy-1 membrane glycoprotein

Receptors in cell-cell communication lists:
- ADGRE5: listed by ConnectomeDB2025; inferred from the human pair; PMID 22210915
- ITGA5: listed by ConnectomeDB2025; inferred from the human pair; PMID 25216363
- ITGAM: listed by ConnectomeDB2025; inferred from the human pair; PMID 15004192, 15850796
- ITGAV: listed by ConnectomeDB2025; inferred from the human pair; PMID 18346467, 29212879, 31672942
- ITGAX: listed by ConnectomeDB2025; inferred from the human pair; PMID 15850796
- ITGB1: listed by ConnectomeDB2025; inferred from the human pair; PMID 25216363, 31672942
- ITGB2: listed by ConnectomeDB2025; inferred from the human pair; PMID 15004192, 15850796
- ITGB3: listed by ConnectomeDB2025; inferred from the human pair; PMID 18346467, 29212879
- SDC4: listed by ConnectomeDB2025; inferred from the human pair; PMID 25216363